# Allochromatium vinosum DSM 180

Carbohydrate-active enzymes of this genome, by CAZy family (locus or protein name [GenBank protein]).
Taxonomy ID: 572477
Lineage: cellular organisms; Bacteria; Pseudomonadati; Pseudomonadota; Gammaproteobacteria; Chromatiales; Chromatiaceae; Allochromatium; Allochromatium vinosum
Glycoside Hydrolases (GH) in 28 proteins; GlycosylTransferases (GT) in 50 proteins; Carbohydrate Esterases (CE) in 1 proteins; Carbohydrate-Binding Modules (CBM) in 6 proteins

GH1 (1): Alvin_0615 [ADC61565.1]
GH3 (1): Alvin_0490 [ADC61447.1]
GH13 (2): Alvin_0245 [ADC61210.1]; Alvin_1477 [ADC62411.1]
GH17+GT2 (1): Alvin_0275 [ADC61238.1]
GH23 (5): Alvin_0384 [ADC61343.1]; Alvin_0759 [ADC61706.1]; Alvin_1287 [ADC62226.1]; Alvin_1757 [ADC62686.1]; Alvin_2504 [ADC63416.1]
GH23+CBM50 (1): Alvin_1630 [ADC62562.1]
GH31 (1): Alvin_0844 [ADC61790.1]
GH57 (2): Alvin_1047 [ADC61986.1]; Alvin_2130 [ADC63052.1]
GH73 (1): Alvin_0673 [ADC61622.1]
GH77 (1): Alvin_2021 [ADC62945.1]
GH94 (1): Alvin_0618 [ADC61568.1]
GH103 (1): Alvin_2536 [ADC63446.1]
GH171 (1): Alvin_0280 [ADC61243.1]
GH186 (2): Alvin_1075 [ADC62014.1]; Alvin_0612 [ADC61562.1]
GHnc (2): Alvin_1887 [ADC62811.1]; Alvin_2863 [ADC63769.1]
GT2 (11): Alvin_0052 [ADC61024.1]; Alvin_0213 [ADC61180.1]; Alvin_0614 [ADC61564.1]; Alvin_1358 [ADC62293.1]; Alvin_1440 [ADC62375.1]; Alvin_1537 [ADC62470.1]; Alvin_1799 [ADC62725.1]; Alvin_2883 [ADC63788.1]; Alvin_0214 [ADC61181.1]; Alvin_0229 [ADC61194.1]; Alvin_1967 [ADC62891.1]
GT4 (13): Alvin_0114 [ADC61083.1]; Alvin_0252 [ADC61217.1]; Alvin_0376 [ADC61335.1]; Alvin_1779 [ADC62708.1]; Alvin_1781 [ADC62710.1]; Alvin_2142 [ADC63064.1]; Alvin_2609 [ADC63519.1]; Alvin_2610 [ADC63520.1]; Alvin_2717 [ADC63626.1]; Alvin_3061 [ADC63961.1]; Alvin_3063 [ADC63963.1]; Alvin_0224 [ADC61189.1]; Alvin_2141 [ADC63063.1]
GT5 (3): Alvin_1476 [ADC62410.1]; Alvin_2128 [ADC63050.1]; Alvin_2754 [ADC63663.1]
GT9 (1): Alvin_2608 [ADC63518.1]
GT19 (1): Alvin_2057 [ADC62979.1]
GT28 (1): Alvin_0133 [ADC61102.1]
GT30 (1): Alvin_1714 [ADC62646.1]
GT35 (2): Alvin_1503 [ADC62436.1]; Alvin_2714 [ADC63623.1]
GT41 (2): Alvin_1947 [ADC62871.1]; Alvin_1948 [ADC62872.1]
GT51 (5): Alvin_2125 [ADC63047.1]; Alvin_2699 [ADC63608.1]; Alvin_0600 [ADC61550.1]; Alvin_1110 [ADC62049.1]; Alvin_1350 [ADC62285.1]
GT84+GH189+GH94 (1): Alvin_1155 [ADC62094.1]
GT107+GT107 (1): Alvin_0211 [ADC61178.1]
GT119 (3): Alvin_2862 [ADC63768.1]; Alvin_0132 [ADC61101.1]; Alvin_0620 [ADC61570.1]
GT121 (1): Alvin_3062 [ADC63962.1]
GTnc (3): Alvin_0212 [ADC61179.1]; Alvin_1803 [ADC62729.1]; Alvin_2139 [ADC63061.1]
CE11 (1): Alvin_0140 [ADC61109.1]
CBM32 (2): Alvin_0617 [ADC61567.1]; Alvin_1074 [ADC62013.1]
CBM48+GH13 (3): Alvin_1627 [ADC62559.1]; Alvin_2131 [ADC63053.1]; Alvin_2725 [ADC63634.1]